Organism: Zoysia japonica ssp. nagirizaki
Source: MapMan bin assignment (PLAZA 5.0)

Genes assigned to this bin (2):
- Zjn_sc00012.1.g03110.1.sm.mkhc
- Zjn_sc02944.1.g00010.1.am.mkhc

MapMan bin: Amino acid metabolism > degradation > proline > delta-1-pyrroline-5-carboxylate dehydrogenase
Identifier: 4.2.3.2
Parent bin: Amino acid metabolism > degradation > proline
